Organism: Trifolium pratense
Source: MapMan bin assignment (PLAZA 5.0)

Genes assigned to this bin (2):
- TPR.G38298
- TPR.G39334

MapMan bin: Carbohydrate metabolism > oxidative pentose phosphate pathway > non-oxidative phase > ribulose-phosphate 3-epimerase
Identifier: 3.9.2.2
Parent bin: Carbohydrate metabolism > oxidative pentose phosphate pathway > non-oxidative phase
